Pyridoxal 5'-phosphate biosynthesis in Oenococcus kitaharae DSM 17330

Class: Cofactor biosynthesis. Proteins placed by automatic annotation (unreviewed entries).

Member: pyridoxal 5'-phosphate synthase (glutamine hydrolyzing) (EC 4.3.3.6). Genes: pdxS (OKIT_0948, G9WJK7)
  aldehydo-D-ribose 5-phosphate + D-glyceraldehyde 3-phosphate + L-glutamine = pyridoxal 5'-phosphate + L-glutamate + phosphate + 3 H2O + H(+) [RHEA:31507]
Member: pyridoxal 5'-phosphate synthase (glutamine hydrolyzing) (EC 4.3.3.6); glutaminase (EC 3.5.1.2). Genes: pdxT (OKIT_0947, G9WJK6)
  aldehydo-D-ribose 5-phosphate + D-glyceraldehyde 3-phosphate + L-glutamine = pyridoxal 5'-phosphate + L-glutamate + phosphate + 3 H2O + H(+) [RHEA:31507]
  L-glutamine + H2O = L-glutamate + NH4(+) [RHEA:15889]
